One subsystem of Path2Models BMID000000142631, a genome-scale metabolic model of Candidatus Kinetoplastibacterium blastocrithidii (ex Strigomonas culicis): 4 reactions and 6 genes.
The model assigns no subsystems; reactions are grouped by the KEGG pathway of their KEGG reaction, so a group may be only a fragment of its pathway. Arrows are two-way because the pipeline did not curate directions.

1. R07603, EC 1.2.4.4
   2 H(+) + (S)-3-methyl-2-oxovalerate + Thiamine diphosphate <-> CO(2) + 2-Methyl-1-hydroxybutyl-TPP  (intracellular)
   Genes: CKBE_00424 or CKBE_00553

2. R07604, EC 1.2.4.4
   H(+) + [Dihydrolipoyllysine-residue (2-methylpropanoyl)transferase] S-(2-methylbutanoyl)dihydrolipoyllysine + Thiamine diphosphate <-> 2-Methyl-1-hydroxybutyl-TPP + Enzyme N6-(lipoyl)lysine  (intracellular)
   Genes: CKBE_00424 or CKBE_00553

3. enzyme N6-(dihydrolipoyl)lysine:NAD+ oxidoreductase, EC 1.8.1.4
   H(+) + NADH(2-) + Enzyme N6-(lipoyl)lysine <-> dihydrolipoylprotein + NAD(+)  (intracellular)
   Genes: CKBE_00424 or CKBE_00553 or CKBE_00554 or CKBE_00555 or CKBE_00422 or CKBE_00423

4. (S)-2-methylbutanoyl-CoA:enzyme N6-(dihydrolipoyl)lysine S-(2-methylbutanoyl)transferase, EC 2.3.1.168
   dihydrolipoylprotein + 2-methylbutanoyl-CoA <-> CoA + [Dihydrolipoyllysine-residue (2-methylpropanoyl)transferase] S-(2-methylbutanoyl)dihydrolipoyllysine  (intracellular)
   Genes: CKBE_00424 or CKBE_00553

Genes: CKBE_00424, CKBE_00553, CKBE_00554, CKBE_00555, CKBE_00422, CKBE_00423

Subsystem: Valine, leucine and isoleucine degradation